Selenocysteinyl-tRNA(Sec) biosynthesis in Noviherbaspirillum humi

Class: Aminoacyl-tRNA biosynthesis. Proteins placed by automatic annotation (unreviewed entries).

Sub-pathway: L-seryl-tRNA(Sec) from L-serine and tRNA(Sec)
Step 1 of 1: serine--tRNA ligase (EC 6.1.1.11). Genes: serS (SAMN06265795_105197, A0A239GVB1)
  tRNA(Sec) + L-serine + ATP = L-seryl-tRNA(Sec) + AMP + diphosphate + H(+) [RHEA:42580]
  tRNA(Ser) + L-serine + ATP = L-seryl-tRNA(Ser) + AMP + diphosphate + H(+) [RHEA:12292]
